EMBL GEMs Mycoplasma genitalium G37 G 37, a genome-scale metabolic model of Mycoplasma genitalium G37 G 37: subsystems with one or two reactions
The model file names no subsystems; reactions are grouped by the subsystem or pathway that their identifiers have in BiGG, VMH, KEGG or MetaCyc, so a group may be only a fragment of its pathway.

Nucleotide Metabolism
- AMP + Inorganic triphosphate <-> ADP + Diphosphate in the cytosol. Adenylate kinase (Inorganic triphosphate) (EC 2.7.4.3), encoded by ABS333_RS00970.

TCA cycle
- Nicotinamide adenine dinucleotide + Dihydrolipoamide -> H+ + Nicotinamide adenine dinucleotide - reduced + Lipoamide in the cytosol. Pyruvate dehydrogenase (dihydrolipoamide dehydrogenase) reversible (EC 1.8.1.4), encoded by lpdA.
- 2-Oxoglutarate + H+ + Lipoamide <-> CO2 + S Succinyldihydrolipoamide in the cytosol. Oxoglutarate dehydrogenase (lipoamide) (EC 1.2.4.2), no gene assigned.

Citric Acid Cycle
- Coenzyme A + S Succinyldihydrolipoamide -> Succinyl-CoA + Dihydrolipoamide in the cytosol. Oxoglutarate dehydrogenase (dihydrolipoamide S-succinyltransferase) (EC 2.3.1.61), encoded by ABS333_RS01655.
- L-Malate + Nicotinamide adenine dinucleotide <-> H+ + Nicotinamide adenine dinucleotide - reduced + Oxaloacetate in the cytosol. Malate dehydrogenase (EC 1.1.1.37), encoded by ABS333_RS02775.

Ubiquinone Biosynthesis
- 2-Demethylmenaquinone 8 + S-Adenosyl-L-methionine + H+ -> S-Adenosyl-L-homocysteine + Menaquinol 8 in the cytosol. S-adenosylmethione:2-demthylmenaquinone methyltransferase (menaquinone 8), no gene assigned.

Cysteine Metabolism
- Cys-Gly + H2O -> L-Cysteine + Glycine in the cytosol. Alanyl aminopeptidase (cys-gly) (EC 3.4.13.18), encoded by ABS333_RS02440.
- ATP + GTP + H2O + Sulfate -> Adenosine 5'-phosphosulfate + GDP + Phosphate + Diphosphate in the cytosol. Sulfate adenyltransferase (EC 2.7.7.4), encoded by tuf.

Sulfur metabolism
- Adenosine 5'-phosphosulfate + Reduced thioredoxin -> AMP + 2 H+ + Sulfite + Oxidized thioredoxin in the cytosol. Adenosine 5'-phosphosulfate reductase; (EC 1.8.4.10), no gene assigned.
- 5 H+ + 3 Nicotinamide adenine dinucleotide phosphate - reduced + Sulfite -> 3 H2O + Hydrogen sulfide + 3 Nicotinamide adenine dinucleotide phosphate in the cytosol. Sulfite reductase (NADPH2) (EC 1.8.1.2), no gene assigned.

Threonine and Lysine Metabolism
- L-Allo-threonine + Nicotinamide adenine dinucleotide phosphate <-> L-2-Amino-3-oxobutanoate + H+ + Nicotinamide adenine dinucleotide phosphate - reduced in the cytosol. L-allo-threonine dehydrogenase (EC 1.1.1.381), no gene assigned.

Aromatic Compound degradation
- Coenzyme A + 4 H+ + O-Succinylbenzoyl-CoA <-> Succinyl-CoA + Benzoyl-CoA in the cytosol. Benzoylsuccinyl-CoA thiolase, no gene assigned.
- 4 H+ + Succinyl-CoA + Benzoate <-> Succinate + Benzoyl-CoA in the cytosol. Succinyl:benzoate CoA transferase, no gene assigned.

Transport, Outer Membrane
- Deoxycytidine [extracellular space] <-> Deoxycytidine [periplasm]. Deoxycytidine transport via diffusion (extracellular to periplasm), no gene assigned.

Tetrahydrobiopterin
- H+ + Nicotinamide adenine dinucleotide - reduced + 6,7-Dihydrobiopterin -> Nicotinamide adenine dinucleotide + Tetrahydrobiopterin in the cytosol. 6,7-dihydropteridine reductase (EC 1.5.1.34), no gene assigned.

Fatty Acid Metabolism
- ATP + 9 Coenzyme A + 7 Flavin adenine dinucleotide oxidized + 8 H2O + 8 Nicotinamide adenine dinucleotide + Octadecenoate (n-C18:1) -> 9 Acetyl-CoA + AMP + 7 Flavin adenine dinucleotide reduced + 8 H+ + 8 Nicotinamide adenine dinucleotide - reduced + Diphosphate in the cytosol. FAO10, no gene assigned.
- 3 H+ + Malonyl-CoA + 2 Nicotinamide adenine dinucleotide phosphate - reduced + Octadecanoate (n-C18:0) -> CO2 + Coenzyme A + H2O + 2 Nicotinamide adenine dinucleotide phosphate + Arachidic acid in the cytosol. FAS200, no gene assigned.

Fructose and mannose metabolism
- D-Fructose 1-phosphate <-> Dihydroxyacetone phosphate + D-Glyceraldehyde in the cytosol. D Fructose 1 phosphate D glyceraldehyde 3 phosphate lyase (EC 4.1.2.13), encoded by fba.

Galactose metabolism
- Alpha-D-Galactose 1-phosphate + H+ + UTP <-> Diphosphate + UDPgalactose in the cytosol. Galactose 1 phosphate uridylyltransferase (EC 2.7.7.64), no gene assigned.

Glycine, serine and threonine metabolism
- Glycine + H+ + Lipoylprotein -> CO2 + S Aminomethyldihydrolipoylprotein in the cytosol. Glycine-cleavage complex (EC 1.4.4.2), no gene assigned.

One carbon pool by folate
- 5,6,7,8-Tetrahydrofolate + S Aminomethyldihydrolipoylprotein -> 5,10-Methylenetetrahydrofolate + Ammonium + Dihydrolipolprotein in the cytosol. Glycine cleavage complex (EC 2.1.2.10), no gene assigned.

Glycine and Serine Metabolism
- L-Serine + 5,6,7,8-Tetrahydrofolate <-> Glycine + H2O + 5,10-Methylenetetrahydrofolate in the cytosol. Glycine hydroxymethyltransferase, reversible (EC 2.1.2.1), encoded by glyA.
- Nicotinamide adenine dinucleotide + L-Threonine -> L-2-Amino-3-oxobutanoate + H+ + Nicotinamide adenine dinucleotide - reduced in the cytosol. L-threonine dehydrogenase (EC 1.1.1.103), no gene assigned.

Purine and Pyrimidine Biosynthesis
- DATP + GMP <-> DADP + GDP in the cytosol. Guanylate kinase  GMPdATP (EC 2.7.4.8), encoded by WP_009885665.1.

Amino acids and related molecules
- Reduced thioredoxin + L methionine R oxide -> H2O + L-Methionine + Oxidized thioredoxin in the cytosol. L methionine R oxide reductase  trdrd, encoded by msrB.
- Hydrogen peroxide + L-Methionine -> H2O + L methionine R oxide in the cytosol. L methionine R oxide  H2O2, encoded by msrB.

Vitamins and Cofactor Biosynthesis
- Flavin adenine dinucleotide reduced + H+ + 5,10-Methylenetetrahydrofolate -> 5-Methyltetrahydrofolate + Flavin adenine dinucleotide oxidized in the cytosol. 5,10-methylenetetrahydrofolate reductase (FADH2) (EC 1.7.99.5), no gene assigned.

NAD Metabolism
- ATP + Deamino-NAD+ + L-Glutamine + H2O -> AMP + L-Glutamate + H+ + Nicotinamide adenine dinucleotide + Diphosphate in the cytosol. Nicotinate-mononucleotide adenylyltransferase (EC 6.3.5.1), encoded by nadE.
- H+ + Nicotinamide + 5-Phospho-alpha-D-ribose 1-diphosphate -> NMN + Diphosphate in the cytosol. NMN synthetase (EC 2.4.2.12), encoded by ABS333_RS00185.

Purine metabolism
- ATP + IDP -> ADP + ITP in the cytosol. Nucleoside diphosphate kinase  ATPIDP (EC 2.7.4.6), no gene assigned.

Biomass and maintenance functions
- ATP + H2O -> ADP + H+ + Phosphate in the cytosol. Nucleoside-triphosphatase (ATP) (EC 3.6.4.9), encoded by ftsH or dnaK or rsgA.
- ATP + H2O -> ADP + H+ + Phosphate in the cytosol. ATP maintenance requirement (EC 3.6.1.15, 3.6.1.3, 3.6.1.5), spontaneous (no gene).

Homogentisate Pathway
- O2 + L-Phenylalanine + Tetrahydrobiopterin -> H2O + L-Tyrosine + 6,7-Dihydrobiopterin in the cytosol. L-Phenylalanine,tetrahydrobiopterin:oxygen oxidoreductase (4-hydroxylating) Phenylalanine, tyrosine and tryptophan biosynthesis EC:1.14.16.1, no gene assigned.

Amino Acid Metabolism
- Glyceraldehyde 3-phosphate + L-Glutamine + Alpha-D-Ribose 5-phosphate -> L-Glutamate + H+ + 3 H2O + Phosphate + Pyridoxal 5'-phosphate in the cytosol. Pyridoxal-5-phosphate synthase, no gene assigned.

Anaplerotic Reactions
- H2O + Diphosphate -> H+ + 2 Phosphate in the cytosol. Inorganic diphosphatase (EC 3.6.1.1), encoded by ABS333_RS02215.

Histidine metabolism
- ATP + Alpha-D-Ribose 5-phosphate <-> AMP + H+ + 5-Phospho-alpha-D-ribose 1-diphosphate in the cytosol. Phosphoribosylpyrophosphate synthetase (EC 2.7.6.1), encoded by ABS333_RS00305.

Glycine, serine, alanine, and threonine metabolism
- L-Allo-threonine -> Acetaldehyde + Glycine in the cytosol. L-allo-Threonine Aldolase (EC 4.1.2.5), encoded by glyA.
- L-Threonine -> Acetaldehyde + Glycine in the cytosol. Threonine aldolase (EC 4.1.2.5), encoded by glyA.

ATP-driven transport
- ATP [cytosol] + H2O [cytosol] + L-Threonine [extracellular space] -> ADP [cytosol] + H+ [cytosol] + Phosphate [cytosol] + L-Threonine [cytosol]. L-threonine transport via ABC system, no gene assigned.